Organism: Kineothrix alysoides. Proteins placed by automatic annotation (unreviewed entries).

Sub-pathway: D-glyceraldehyde 3-phosphate and glycerone phosphate from D-tagatose 6-phosphate
Step 1 of 2: tagatose-6-phosphate kinase (EC 2.7.1.144). Genes: EDD76_103288 (A0A4R1R3T4)
  D-tagatofuranose 6-phosphate + ATP = D-tagatofuranose 1,6-bisphosphate + ADP + H(+) [RHEA:12420]

Pathway: D-tagatose 6-phosphate degradation (carbohydrate metabolism) in Kineothrix alysoides.
